One subsystem of EMBL GEMs Kineosphaera limosa NBRC 100340, a genome-scale metabolic model of Kineosphaera limosa NBRC 100340: 87 reactions and 3 genes.
The model file names no subsystems; reactions are grouped by the subsystem or pathway that their identifiers have in BiGG, VMH, KEGG or MetaCyc, so a group may be only a fragment of its pathway.

- 3 Hydroxyphenylacetic acid [extracellular space] <-> 3 Hydroxyphenylacetic acid [periplasm]. 3 hydroxyphenylacetic acid transport via diffusion extracellular to periplasm, encoded by WP_006592950.1 or WP_006593762.1.
- Acetoacetate [extracellular space] <-> Acetoacetate [periplasm]. Acetoacetate transport via diffusion (extracellular to periplasm), no gene assigned.
- Acetate [extracellular space] <-> Acetate [periplasm]. Acetate transport via diffusion (extracellular to periplasm), encoded by WP_006594425.1.
- Adenine [extracellular space] <-> Adenine [periplasm]. Adenine transport via diffusion (extracellular to periplasm), no gene assigned.
- Allantoin [extracellular space] <-> Allantoin [periplasm]. Allantoin transport via diffusion (extracellular to periplasm), no gene assigned.
- N-Acetyl-D-glucosamine(anhydrous)N-Acetylmuramic acid [extracellular space] <-> N-Acetyl-D-glucosamine(anhydrous)N-Acetylmuramic acid [periplasm]. GlcNAc-anhMurNAc transport via diffusion (extracellular to periplasm), no gene assigned.
- Arsenite [extracellular space] <-> Arsenite [periplasm]. Arsenite transport via diffusion (extracellular to periplasm), no gene assigned.
- L-Aspartate [extracellular space] <-> L-Aspartate [periplasm]. L-aspartate transport via diffusion (extracellular to periplasm), no gene assigned.
- Butanesulfonate [extracellular space] <-> Butanesulfonate [periplasm]. Butanesulfonate transport via diffusion (extracellular to periplasm), encoded by WP_006594425.1.
- Butyrate (n-C4:0) [extracellular space] <-> Butyrate (n-C4:0) [periplasm]. Butyrate transport via diffusion (extracellular to periplasm), encoded by WP_006594425.1.
- Calcium [extracellular space] <-> Calcium [periplasm]. Calcium (Ca+2) transport via diffusion (extracellular to periplasm) (EC 3.6.3.8), encoded by WP_006594425.1.
- Cadmium [extracellular space] <-> Cadmium [periplasm]. Cadmium (Cd+2) transport via diffusion (extracellular to periplasm), encoded by WP_006594425.1.
- Choline [extracellular space] <-> Choline [periplasm]. Choline transport via diffusion (extracellular to periplasm), no gene assigned.
- Citrate [extracellular space] <-> Citrate [periplasm]. Citrate transport via diffusion (extracellular to periplasm), no gene assigned.
- Chloride [extracellular space] <-> Chloride [periplasm]. Chloride (Cl-1) transport via diffusion (extracellular to periplasm), encoded by WP_006594425.1.
- CO2 [extracellular space] <-> CO2 [periplasm]. CO2 transport via diffusion (extracellular to periplasm), encoded by WP_006594425.1.
- Co2+ [extracellular space] <-> Co2+ [periplasm]. Cobalt (Co+2) transport via diffusion (extracellular to periplasm), encoded by WP_006594425.1.
- L-Carnitine [extracellular space] <-> L-Carnitine [periplasm]. L-carnitine transport via diffusion (extracellular to periplasm), no gene assigned.
- Cu2+ [extracellular space] <-> Cu2+ [periplasm]. Copper (Cu+2) transport via diffusion (extracellular to periplasm), encoded by WP_006594425.1.
- Cyanate [extracellular space] <-> Cyanate [periplasm]. Cyanate transport via diffusion (extracellular to periplasm), no gene assigned.
- L-Cysteine [extracellular space] <-> L-Cysteine [periplasm]. L-cysteine transport via diffusion (extracellular to periplasm), no gene assigned.
- D Arabinose [extracellular space] <-> D Arabinose [periplasm]. D-arabinose transport via diffusion (extracellular to periplasm), encoded by WP_006592950.1 or WP_006593762.1.
- Decanoate (n-C10:0) [extracellular space] <-> Decanoate (n-C10:0) [periplasm]. Decanoate transport via diffusion (extracellular to periplasm), no gene assigned.
- D-Lactate [extracellular space] <-> D-Lactate [periplasm]. D-lactate transport via diffusion (extracellular to periplasm), no gene assigned.
- Deoxyribose [extracellular space] <-> Deoxyribose [periplasm]. Deoxyribose transport via diffusion extracellular to periplasm, encoded by WP_006592950.1.
- Ethanesulfonate [extracellular space] <-> Ethanesulfonate [periplasm]. Ethanesulfonate transport via diffusion (extracellular to periplasm), encoded by WP_006594425.1.
- Ethanol [extracellular space] <-> Ethanol [periplasm]. Ethanol transport via diffusion (extracellular to periplasm), encoded by WP_006594425.1.
- Fe2+ [extracellular space] <-> Fe2+ [periplasm]. Iron (II) transport via diffusion (extracellular to periplasm), encoded by WP_006594425.1.
- Fe3+ [extracellular space] <-> Fe3+ [periplasm]. Iron (III) transport via diffusion (extracellular to periplasm), encoded by WP_006594425.1.
- Formate [extracellular space] <-> Formate [periplasm]. Formate transport via diffusion (extracellular to periplasm), encoded by WP_006594425.1.
- L-Fucose [extracellular space] <-> L-Fucose [periplasm]. L-fucose transport via diffusion (extracellular to periplasm), no gene assigned.
- Glycerophosphoglycerol [extracellular space] <-> Glycerophosphoglycerol [periplasm]. Glycerophoglycerol transport via diffusion (extracellular to periplasm), no gene assigned.
- D-Galacturonate [extracellular space] <-> D-Galacturonate [periplasm]. D-galacturonate transport via diffusion (extracellular to periplasm), encoded by WP_006594425.1.
- D-Glucuronate [extracellular space] <-> D-Glucuronate [periplasm]. D-glucuronat transport via diffusion (extracellular to periplasm), encoded by WP_006594425.1.
- Glycine betaine [extracellular space] <-> Glycine betaine [periplasm]. Glycine betaine transport via diffusion (extracellular to periplasm), no gene assigned.
- Glycerol 3-phosphate [extracellular space] <-> Glycerol 3-phosphate [periplasm]. Glycerol-3-phosphate transport via diffusion (extracellular to periplasm), no gene assigned.
- Glycerol [extracellular space] <-> Glycerol [periplasm]. Glycerol transport via diffusion (extracellular to periplasm), encoded by WP_006594425.1.
- Reduced glutathione [extracellular space] <-> Reduced glutathione [periplasm]. Glutathione transport via diffusion (extracellular to periplasm), no gene assigned.
- H2O [extracellular space] <-> H2O [periplasm]. H2O transport via diffusion (extracellular to periplasm), encoded by WP_006594425.1 (can also be spontaneous).
- H2 [extracellular space] <-> H2 [periplasm]. Hydrogen transport via diffusion (extracellular to periplasm), encoded by WP_006594425.1.
- Hg2+ [extracellular space] <-> Hg2+ [periplasm]. Mercury (Hg+2) transport via diffusion (extracellular to periplasm), no gene assigned.
- L-Histidine [extracellular space] <-> L-Histidine [periplasm]. L-histidine transport via diffusion (extracellular to periplasm), no gene assigned.
- H+ [extracellular space] <-> H+ [periplasm]. Proton transport via diffusion (extracellular to periplasm), encoded by WP_006594425.1.
- Hypoxanthine [extracellular space] <-> Hypoxanthine [periplasm]. Hypoxanthine transport via diffusion (extracellular to periplasm), encoded by WP_006594425.1.
- Isocitrate [extracellular space] <-> Isocitrate [periplasm]. Citrate transport via diffusion extracellular to periplasm, encoded by WP_006592950.1.
- L-Isoleucine [extracellular space] <-> L-Isoleucine [periplasm]. L-isoleucine transport via diffusion (extracellular to periplasm), encoded by WP_006594425.1.
- Isethionic acid [extracellular space] <-> Isethionic acid [periplasm]. Isethionate transport via diffusion (extracellular to periplasm), encoded by WP_006594425.1.
- Potassium [extracellular space] <-> Potassium [periplasm]. Potassium transport via diffusion (extracellular to periplasm), encoded by WP_006594425.1.
- L-Leucine [extracellular space] <-> L-Leucine [periplasm]. L-leucine transport via diffusion (extracellular to periplasm), encoded by WP_006594425.1.
- L-Lactate [extracellular space] <-> L-Lactate [periplasm]. L-lactate transport via diffusion (extracellular to periplasm), no gene assigned.
- L-Lysine [extracellular space] <-> L-Lysine [periplasm]. L-lysine transport via diffusion (extracellular to periplasm), encoded by WP_006594425.1.
- Melibiose [extracellular space] <-> Melibiose [periplasm]. Melibiose transport via diffusion (extracellular to periplasm), no gene assigned.
- Methanol [extracellular space] <-> Methanol [periplasm]. Methanol transport via diffusion (extracellular to periplasm), encoded by WP_006594425.1.
- Magnesium [extracellular space] <-> Magnesium [periplasm]. Magnesium (Mg+2) transport via diffusion (extracellular to periplasm), encoded by WP_006594425.1.
- Mn2+ [extracellular space] <-> Mn2+ [periplasm]. Manganese (Mn+2) transport via diffusion (extracellular to periplasm), encoded by WP_006594425.1.
- Molybdate [extracellular space] <-> Molybdate [periplasm]. Molybdate transport via diffusion (extracellular to periplasm), encoded by WP_006594425.1.
- Methanesulfonate [extracellular space] <-> Methanesulfonate [periplasm]. Methanesulfonate transport via diffusion (extracellular to periplasm), encoded by WP_006594425.1.
- Nitrous oxide [extracellular space] <-> Nitrous oxide [periplasm]. Nitrious oxide transport via diffusion (extracellular to periplasm), no gene assigned.
- Sodium [extracellular space] <-> Sodium [periplasm]. Sodium transport via diffusion (extracellular to periplasm), encoded by WP_006594425.1.
- Ammonium [extracellular space] <-> Ammonium [periplasm]. Ammonia transport via diffusion (extracellular to periplasm), encoded by WP_006594425.1 (can also be spontaneous).
- Nickel [extracellular space] <-> Nickel [periplasm]. Nickel transport via diffusion (extracellular to periplasm), encoded by WP_006594425.1.
- Nitrite [extracellular space] <-> Nitrite [periplasm]. Nitrite transport via diffusion (extracellular to periplasm), encoded by WP_006594425.1.
- Nitrate [extracellular space] <-> Nitrate [periplasm]. Nitrate transport via diffusion (extracellular to periplasm), encoded by WP_006594425.1.
- Nitric oxide [extracellular space] <-> Nitric oxide [periplasm]. Nitric oxide transport via diffusion (extracellular to periplasm), no gene assigned.
- Oxaloacetate [extracellular space] <-> Oxaloacetate [periplasm]. Oxaloacetate transport via diffusion extracellular to periplasm (EC 5.3.2.2), encoded by WP_006592950.1.
- Octanoate (n-C8:0) [extracellular space] <-> Octanoate (n-C8:0) [periplasm]. Octanoate transport via diffusion (extracellular to periplasm), no gene assigned.
- Phosphate [extracellular space] <-> Phosphate [periplasm]. Phosphate transport via diffusion (extracellular to periplasm), encoded by WP_006594425.1.
- Propionate (n-C3:0) [extracellular space] <-> Propionate (n-C3:0) [periplasm]. Propionate transport via diffusion, encoded by WP_006594425.1.
- L-Prolinylglycine [extracellular space] <-> L-Prolinylglycine [periplasm]. L-Prolinylglycine transport via diffusion (extracellular to periplasm), no gene assigned.
- Putrescine [extracellular space] <-> Putrescine [periplasm]. Putrescine transport via diffusion (extracellular to periplasm), no gene assigned.
- Pyruvate [extracellular space] <-> Pyruvate [periplasm]. Pyruvate transport via diffusion (extracellular to periplasm), encoded by WP_006594425.1.
- Raffinose [extracellular space] <-> Raffinose [periplasm]. Raffinose transport transport via diffusion extracellular to periplasm, encoded by WP_006592950.1 or WP_006593762.1.
- D-Ribose [extracellular space] <-> D-Ribose [periplasm]. Ribose transport via diffusion (extracellular to periplasm), no gene assigned.
- Shikimate [extracellular space] <-> Shikimate [periplasm]. Shikimate transport via diffusion (extracellular to periplasm), no gene assigned.
- Sulfate [extracellular space] <-> Sulfate [periplasm]. Sulfate transport via diffusion (extracellular to periplasm), encoded by WP_006594425.1.
- Succinate [extracellular space] <-> Succinate [periplasm]. Succinate transport via diffusion (extracellular to periplasm), no gene assigned.
- Sulfoacetate [extracellular space] <-> Sulfoacetate [periplasm]. Sulfoaceate transport via diffusion (extracellular to periplasm), encoded by WP_006594425.1.
- D-tartrate [extracellular space] <-> D-tartrate [periplasm]. D-tartrate transport via diffusion (extracellular to periplasm), no gene assigned.
- L-tartrate [extracellular space] <-> L-tartrate [periplasm]. Tartrate transport via diffusion (extracellular to periplasm), no gene assigned.
- Taurine [extracellular space] <-> Taurine [periplasm]. Taurine transport via diffusion (extracellular to periplasm), encoded by WP_006594425.1.
- Tetrathionate [extracellular space] <-> Tetrathionate [periplasm]. Tetrathionate transport via diffusion extracellular to periplasm, encoded by WP_006592950.1.
- L-Threonine [extracellular space] <-> L-Threonine [periplasm]. L-threonine transport via diffusion (extracellular to periplasm), no gene assigned.
- Thiosulfate [extracellular space] <-> Thiosulfate [periplasm]. Thiosulfate transport via diffusion (extracellular to periplasm), encoded by WP_006594425.1.
- Uracil [extracellular space] <-> Uracil [periplasm]. Uracil transport via diffusion (extracellular to periplasm), no gene assigned.
- L-Valine [extracellular space] <-> L-Valine [periplasm]. L-valine transport via diffusion (extracellular to periplasm), encoded by WP_006594425.1.
- D-Xylose [extracellular space] <-> D-Xylose [periplasm]. D-xylose transport via diffusion (extracellular to periplasm), no gene assigned.
- Zinc [extracellular space] <-> Zinc [periplasm]. Zinc (Zn+2) transport via diffusion (extracellular to periplasm), encoded by WP_006594425.1.

Subsystem: Transport, Outer Membrane Porin